Organism: Alkalibacter saccharofermentans DSM 14828. Proteins placed by automatic annotation (unreviewed entries).

Sub-pathway: 5-phospho-alpha-D-ribose 1-diphosphate from D-ribose 5-phosphate (route I)
Step 1 of 1: ribose-phosphate diphosphokinase (EC 2.7.6.1). Genes: prs (SAMN02746064_01735, A0A1M4YCD0)
  D-ribose 5-phosphate + ATP = 5-phospho-alpha-D-ribose 1-diphosphate + AMP + H(+) [RHEA:15609]

Not placed at a step:
Member: phosphopentomutase (EC 5.4.2.7). Genes: deoB (SAMN02746064_00779, A0A1M4UI67)
  alpha-D-ribose 1-phosphate = D-ribose 5-phosphate [RHEA:18793]
  2-deoxy-alpha-D-ribose 1-phosphate = 2-deoxy-D-ribose 5-phosphate [RHEA:27658]

Pathway: 5-phospho-alpha-D-ribose 1-diphosphate biosynthesis (metabolic intermediate biosynthesis) in Alkalibacter saccharofermentans DSM 14828.
